# RNA processing > mRNA silencing > miRNA pathway > miRNA biogenesis > DCL1-HYL1 miRNA biogenesis complex > component SERRATE

Organism: Marchantia polymorpha
Source: MapMan bin assignment (MapMan store resource 538)

Genes assigned to this bin (1):
- mapoly0065s0067

Identifier: 16.5.2.1.1.3
Parent bin: RNA processing > mRNA silencing > miRNA pathway > miRNA biogenesis > DCL1-HYL1 miRNA biogenesis complex
